Hypericibacter-adhaerens (paromita98/RECONSTRUCTION-OF-GENOME-SCALE-METABOLIC-MODEL): nicotine degradation III (VPP pathway)
Organism: Hypericibacter adhaerens
4 reactions and 3 genes.

- O2 + 2,5-Dihydroxypyridine => H+ + N-Formyl maleamic acid in the cytosol. 2,5-dihydroxypyridine:oxygen 5,6-oxidoreductase (EC 1.13.11.9), encoded by NZ_CP042582_1_4368638_4367631 or NZ_CP042582_1_5149116_5148124.
- H2O + N-Formyl maleamic acid => H+ + Formate + Maleamate in the cytosol. N-formylmaleamic acid amidohydrolase (EC 3.5.1.106), no gene assigned.
- H2O + Maleamate => NH3 + Maleate in the cytosol. maleamate amidohydrolase (EC 3.5.1.107), no gene assigned.
- Maleate <=> Fumarate in the cytosol. Maleate cis-trans-isomerase (EC 5.2.1.1), encoded by NZ_CP042582_1_5150744_5150004.